Glutamate metabolism in Anaerobiospirillum succiniciproducens DSM 640001
Subsystem of AGORA2 Anaerobiospirillum succiniciproducens DSM 640001, a genome-scale metabolic model of Anaerobiospirillum succiniciproducens DSM 640001, version 2.01. It holds 4 reactions and 5 genes.

reaction | equation | compartment | EC | gene rule | PMID
glutamate racemase | D-Glutamate <=> L-glutamate | cytosol | 5.1.1.3 | g.207031.CDS.2032 or g.207031.CDS.1820 | -
Glutamine Synthetase | ATP + L-glutamate + Ammonium => ADP + L-glutamine + H+ + phosphate | cytosol | 6.3.1.2 | g.207031.CDS.2003 | -
glutaminase | L-glutamine + H2O => L-glutamate + Ammonium | cytosol | 1.4.1.13, 1.4.7.1, 3.5.1.2, 3.5.1.38, 4.3.3.6, 6.3.4.2, 6.3.5.2, 6.3.5.4, 6.3.5.5 | g.207031.CDS.291 | -
glutamate dehydrogenase (NADP) | L-glutamate + H2O + NADP+ <=> 2-Oxoglutarate + H+ + NADPH + Ammonium | cytosol | 1.4.1.4 | g.207031.CDS.2113 | -